Organism: Trochodendron aralioides
Source: MapMan bin assignment (PLAZA 5.0)

Genes assigned to this bin (1):
- TAR376G0522

MapMan bin: Cell cycle organisation > mitosis and meiosis > meiotic recombination > meiotic crossover > RTR Holliday junction dissolution complex > topoisomerase component TOP3-alpha
Identifier: 13.3.5.5.3.2
Parent bin: Cell cycle organisation > mitosis and meiosis > meiotic recombination > meiotic crossover > RTR Holliday junction dissolution complex
